Organism: Fusobacterium nucleatum sub nucleatum ATCC 25586, genome GCF_003019295.1 (Fusobacteriota); 7 of 11 orthologous groups of one pathway present.

- ThiC, 4-amino-2-methyl-5-hydroxymethylpyrimidine (HMP) synthase ThiC (COG0422; EC 4.1.99.17): C7Y58_RS01280 (WP_011015816.1, 433 aa)
  5-amino-1-(5-phospho-beta-D-ribosyl)imidazole + S-adenosyl-L-methionine = 4-amino-2-methyl-5-(phosphooxymethyl)pyrimidine + CO + 5'-deoxyadenosine + formate + L-methionine + 3 H(+)
- ThiD, Hydroxymethylpyrimidine/phosphomethylpyrimidine kinase (COG0351; EC 2.7.1.49;EC 2.7.4.7): C7Y58_RS01290 (WP_032878671.1, 277 aa)
  4-amino-5-hydroxymethyl-2-methylpyrimidine + ATP = 4-amino-2-methyl-5-(phosphooxymethyl)pyrimidine + ADP + H(+); 4-amino-2-methyl-5-(phosphooxymethyl)pyrimidine + ATP = 4-amino-2-methyl-5-(diphosphooxymethyl)pyrimidine + ADP
- ThiS, Sulfur carrier protein ThiS (COG2104): C7Y58_RS01275 (WP_008702803.1, 64 aa)
- ThiE, Thiamine monophosphate synthase (COG0352; EC 2.5.1.3): C7Y58_RS01255 (WP_011015812.1, 206 aa), C7Y58_RS01285 (WP_005904284.1, 206 aa)
  (1) 2-[(2R,5Z)-2-carboxy-4-methylthiazol-5(2H)-ylidene]ethyl phosphate + 4-amino-2-methyl-5-(diphosphooxymethyl)pyrimidine + 2 H(+) = thiamine phosphate + CO2 + diphosphate. (2) 2-(2-carboxy-4-methylthiazol-5-yl)ethyl phosphate + 4-amino-2-methyl-5-(diphosphooxymethyl)pyrimidine + 2 H(+) = thiamine phosphate + CO2 + diphosphate. (3) 4-methyl-5-(2-phosphooxyethyl)-thiazole + 4-amino-2-methyl-5-(diphosphooxymethyl)pyrimidine + H(+) = thiamine phosphate + diphosphate
- ThiG, Thiazole synthase ThiGH, ThiG subunit (COG2022; EC 2.8.1.10): C7Y58_RS01265 (WP_011015814.1, 257 aa)
  [ThiS sulfur-carrier protein]-C-terminal-Gly-aminoethanethioate + 2-iminoacetate + 1-deoxy-D-xylulose 5-phosphate = [ThiS sulfur-carrier protein]-C-terminal Gly-Gly + 2-[(2R,5Z)-2-carboxy-4-methylthiazol-5(2H)-ylidene]ethyl phosphate + 2 H2O + H(+)
- ThiH, 2-iminoacetate synthase ThiH (COG1060; EC 4.1.99.19): C7Y58_RS01260 (WP_011015813.1, 376 aa)
  L-tyrosine + S-adenosyl-L-methionine + NADPH = 2-iminoacetate + 4-methylphenol + 5'-deoxyadenosine + L-methionine + NADP(+)
- ThiN, Thiamine pyrophosphokinase (COG1564; EC 2.7.6.2): C7Y58_RS07480 (WP_005903694.1, 209 aa)
  thiamine + ATP = thiamine diphosphate + AMP + H(+)
Not found in this genome: ThiI (COG0301), ThiL (COG0611), ThiM (COG2145), ThiR (COG1992)

Pathway or system: Thiamine biosynthesis.
